A KEGG organism pathway
Organism: Entomomonas sp. E2T0 (Prokaryotes > Bacteria > other Gammaproteobacteria > Entomomonas)
Derived from the reference map by orthology, which does not show that the pathway is active here.
Only part of this genome's gene assignments is listed here.

## Reaction sequence 1 (genes listed for only part of it)
Step 1: 5-Phospho-alpha-D-ribose 1-diphosphate + L-Glutamine => 5-Phosphoribosylamine. 5-Phosphoribosylamine + Diphosphate + L-Glutamate <=> L-Glutamine + 5-Phospho-alpha-D-ribose 1-diphosphate + H2O (R01072, EC 2.4.2.14). Catalysed by amidophosphoribosyltransferase: purF (MTZ49_14540).
Step 2: 5-Phosphoribosylamine => 5'-Phosphoribosylglycinamide. ATP + 5-Phosphoribosylamine + Glycine <=> ADP + Orthophosphate + 5'-Phosphoribosylglycinamide (R04144, EC 6.3.4.13). Catalysed by phosphoribosylamine---glycine ligase: purD (MTZ49_12395).
Step 3: 5'-Phosphoribosylglycinamide => 5'-Phosphoribosyl-N-formylglycinamide. 10-Formyltetrahydrofolate + 5'-Phosphoribosylglycinamide <=> Tetrahydrofolate + 5'-Phosphoribosyl-N-formylglycinamide (R04325, EC 2.1.2.2). Catalysed by phosphoribosylglycinamide formyltransferase 1: purN (MTZ49_03290). Alternatively: Formate + ATP + 5'-Phosphoribosylglycinamide <=> ADP + Orthophosphate + 5'-Phosphoribosyl-N-formylglycinamide (R06974, EC 6.3.1.21). Catalysed by phosphoribosylglycinamide formyltransferase 2: purT (MTZ49_02160).
Step 4: 5'-Phosphoribosyl-N-formylglycinamide => 2-(Formamido)-N1-(5'-phosphoribosyl)acetamidine. ATP + 5'-Phosphoribosyl-N-formylglycinamide + L-Glutamine + H2O <=> ADP + Orthophosphate + 2-(Formamido)-N1-(5'-phosphoribosyl)acetamidine + L-Glutamate (R04463, EC 6.3.5.3). Catalysed by phosphoribosylformylglycinamidine synthase: purL (MTZ49_08215).
Step 5: 2-(Formamido)-N1-(5'-phosphoribosyl)acetamidine => Aminoimidazole ribotide. ATP + 2-(Formamido)-N1-(5'-phosphoribosyl)acetamidine <=> ADP + Orthophosphate + Aminoimidazole ribotide (R04208, EC 6.3.3.1). Catalysed by phosphoribosylformylglycinamidine cyclo-ligase: purM (MTZ49_03295).
Step 6: Aminoimidazole ribotide => 5-Carboxyamino-1-(5-phospho-D-ribosyl)imidazole. Reaction R07404.
Step 7: 5-Carboxyamino-1-(5-phospho-D-ribosyl)imidazole <=> 1-(5-Phospho-D-ribosyl)-5-amino-4-imidazolecarboxylate (R07405, EC 5.4.99.18). Catalysed by 5-(carboxyamino)imidazole ribonucleotide mutase: purE (MTZ49_05420).
Step 8: 1-(5-Phospho-D-ribosyl)-5-amino-4-imidazolecarboxylate <=> 1-(5'-Phosphoribosyl)-5-amino-4-(N-succinocarboxamide)-imidazole. ATP + 1-(5-Phospho-D-ribosyl)-5-amino-4-imidazolecarboxylate + L-Aspartate <=> ADP + Orthophosphate + 1-(5'-Phosphoribosyl)-5-amino-4-(N-succinocarboxamide)-imidazole (R04591, EC 6.3.2.6). Catalysed by phosphoribosylaminoimidazole-succinocarboxamide synthase: MTZ49_14860.
Step 9: 1-(5'-Phosphoribosyl)-5-amino-4-(N-succinocarboxamide)-imidazole <=> 1-(5'-Phosphoribosyl)-5-amino-4-imidazolecarboxamide. 1-(5'-Phosphoribosyl)-5-amino-4-(N-succinocarboxamide)-imidazole <=> Fumarate + 1-(5'-Phosphoribosyl)-5-amino-4-imidazolecarboxamide (R04559, EC 4.3.2.2). Catalysed by adenylosuccinate lyase: purB (MTZ49_10175).
Step 10: 1-(5'-Phosphoribosyl)-5-amino-4-imidazolecarboxamide => 1-(5'-Phosphoribosyl)-5-formamido-4-imidazolecarboxamide. 10-Formyltetrahydrofolate + 1-(5'-Phosphoribosyl)-5-amino-4-imidazolecarboxamide <=> Tetrahydrofolate + 1-(5'-Phosphoribosyl)-5-formamido-4-imidazolecarboxamide (R04560, EC 2.1.2.3). Catalysed by phosphoribosylaminoimidazolecarboxamide formyltransferase / IMP cyclohydrolase: purH (MTZ49_12390).
Step 11: 1-(5'-Phosphoribosyl)-5-formamido-4-imidazolecarboxamide <=> IMP. IMP + H2O <=> 1-(5'-Phosphoribosyl)-5-formamido-4-imidazolecarboxamide (R01127, EC 3.5.4.10). Catalysed by phosphoribosylaminoimidazolecarboxamide formyltransferase / IMP cyclohydrolase: purH.

## Reaction sequence 2
Step 1: IMP => Xanthosine 5'-phosphate. IMP + NAD+ + H2O <=> Xanthosine 5'-phosphate + NADH + H+ (R01130, EC 1.1.1.205). Catalysed by IMP dehydrogenase: guaB (MTZ49_12355).
Step 2: Xanthosine 5'-phosphate => GMP. ATP + Xanthosine 5'-phosphate + Ammonia <=> AMP + Diphosphate + GMP (R01230, EC 6.3.5.2). Catalysed by GMP synthase (glutamine-hydrolysing): guaA (MTZ49_12360). Alternatively: ATP + Xanthosine 5'-phosphate + L-Glutamine + H2O <=> AMP + Diphosphate + GMP + L-Glutamate (R01231, EC 6.3.5.2). Catalysed by GMP synthase (glutamine-hydrolysing): guaA.
Step 3: GMP <=> GDP. ATP + GMP <=> ADP + GDP (R00332, EC 2.7.4.8). Catalysed by guanylate kinase: gmk (MTZ49_05895).
Step 4: GDP <=> GTP. ATP + GDP <=> ADP + GTP (R00330, EC 2.7.4.6). Catalysed by nucleoside-diphosphate kinase: ndk (MTZ49_09805).

## Reaction sequence 3 (genes listed for only part of it)
Step 1: IMP => N6-(1,2-Dicarboxyethyl)-AMP. Reaction R01135.
Step 2: N6-(1,2-Dicarboxyethyl)-AMP => AMP. N6-(1,2-Dicarboxyethyl)-AMP <=> Fumarate + AMP (R01083, EC 4.3.2.2). Catalysed by adenylosuccinate lyase: purB.
Step 3: AMP <=> ADP. ATP + AMP <=> 2 ADP (R00127, EC 2.7.4.3). Catalysed by adenylate kinase: adk (MTZ49_05330).
Step 4: ADP <=> ATP. ATP + NDP <=> ADP + Nucleoside triphosphate (R00331, EC 2.7.4.6). Catalysed by nucleoside-diphosphate kinase: ndk.

## Reaction sequence 4 (genes listed for only part of it)
Step 1: AMP => IMP. Reaction R00181.
Step 2: IMP => Inosine. IMP + H2O <=> Inosine + Orthophosphate (R01126, EC 3.1.3.5, 3.1.3.-). Catalysed by 5'/3'-nucleotidase: surE (MTZ49_06085); GMP/IMP 5'-nucleotidase: yrfG (MTZ49_05230).
Step 3: From the substrate of step 1: AMP => Adenosine. AMP + H2O <=> Adenosine + Orthophosphate (R00183, EC 3.1.3.5). Catalysed by 5'/3'-nucleotidase: surE.
Step 4: Adenosine => Inosine. Adenosine + H2O <=> Inosine + Ammonia (R01560, EC 3.5.4.4). Catalysed by purine-nucleoside/S-methyl-5'-thioadenosine phosphorylase / adenosine deaminase: pgeF (MTZ49_08095).
Step 5: Inosine <=> Hypoxanthine. Inosine + Orthophosphate <=> Hypoxanthine + alpha-D-Ribose 1-phosphate (R01863, EC 2.4.2.1). Catalysed by purine-nucleoside/S-methyl-5'-thioadenosine phosphorylase / adenosine deaminase: pgeF.
Step 6: Hypoxanthine => Xanthine. Reaction R01768 or R01769.
Step 7: Xanthine => Urate. Reaction R02103 or R02107.

## Reaction sequence 5 (genes listed for only part of it)
Step 1: GMP => Guanosine. GMP + H2O <=> Guanosine + Orthophosphate (R01227, EC 3.1.3.5, 3.1.3.-). Catalysed by 5'/3'-nucleotidase: surE; GMP/IMP 5'-nucleotidase: yrfG.
Step 2: Guanosine <=> Guanine. Guanosine + Orthophosphate <=> Guanine + alpha-D-Ribose 1-phosphate (R02147, EC 2.4.2.1). Catalysed by purine-nucleoside/S-methyl-5'-thioadenosine phosphorylase / adenosine deaminase: pgeF.
Step 3: Guanine => Xanthine. Reaction R01676.
Step 4: Xanthine => Urate. Reaction R02103 or R02107.

## Further reactions
* 5-Hydroxyisourate => 5-Hydroxy-2-oxo-4-ureido-2,5-dihydro-1H-imidazole-5-carboxylate. 5-Hydroxyisourate + H2O <=> 5-Hydroxy-2-oxo-4-ureido-2,5-dihydro-1H-imidazole-5-carboxylate (R06601, EC 3.5.2.17). Catalysed by 5-hydroxyisourate hydrolase: uraH (MTZ49_03860).
* Adenine => Hypoxanthine. Adenine + H2O <=> Hypoxanthine + Ammonia (R01244, EC 3.5.4.2). Catalysed by adenine deaminase: MTZ49_14680.
* dAMP <=> dADP. ATP + dAMP <=> ADP + dADP (R01547, EC 2.7.4.3). Catalysed by adenylate kinase: adk.
* dADP <=> dATP. ATP + dADP <=> ADP + dATP (R01137, EC 2.7.4.6). Catalysed by nucleoside-diphosphate kinase: ndk.
* dAMP <=> Deoxyadenosine. dAMP + H2O <=> Deoxyadenosine + Orthophosphate (R02088, EC 3.1.3.5). Catalysed by 5'/3'-nucleotidase: surE.
* Adenosine <=> Adenine. Adenosine + Orthophosphate <=> Adenine + alpha-D-Ribose 1-phosphate (R01561, EC 2.4.2.1). Catalysed by purine-nucleoside/S-methyl-5'-thioadenosine phosphorylase / adenosine deaminase: pgeF.
* Xanthosine 5'-phosphate => Xanthosine. Xanthosine 5'-phosphate + H2O <=> Xanthosine + Orthophosphate (R02719, EC 3.1.3.5). Catalysed by 5'/3'-nucleotidase: surE.
* P1,P4-Bis(5'-adenosyl)tetraphosphate => ADP. P1,P4-Bis(5'-adenosyl)tetraphosphate + H2O <=> 2 ADP (R00125, EC 3.6.1.41). Catalysed by bis(5'-nucleosyl)-tetraphosphatase (symmetrical): MTZ49_06660.
* 3',5'-Cyclic AMP => AMP. 3',5'-Cyclic AMP + H2O <=> AMP (R00191, EC 3.1.4.53). Catalysed by 3',5'-cyclic-AMP phosphodiesterase: cpdA (MTZ49_02850).
* dGDP <=> dGTP. ATP + dGDP <=> ADP + dGTP (R01857, EC 2.7.4.6). Catalysed by nucleoside-diphosphate kinase: ndk.
* dGTP => dGMP. dGTP + H2O <=> dGMP + Diphosphate (R01855, EC 3.6.1.-). Catalysed by XTP/dITP diphosphohydrolase: rdgB (MTZ49_14765).
* dGMP <=> Deoxyguanosine. dGMP + H2O <=> Deoxyguanosine + Orthophosphate (R01968, EC 3.1.3.5). Catalysed by 5'/3'-nucleotidase: surE.
* dGMP <=> dGDP. ATP + dGMP <=> ADP + dGDP (R02090, EC 2.7.4.8). Catalysed by guanylate kinase: gmk.
* N6-Succino-2-amino-2'-deoxyadenylate => dZMP. N6-Succino-2-amino-2'-deoxyadenylate <=> dZMP + Fumarate (R12851, EC 4.3.2.2). Catalysed by adenylosuccinate lyase: purB.
* dZMP => dZDP. dZMP + ATP <=> dZDP + ADP (R12852, EC 2.7.4.8). Catalysed by guanylate kinase: gmk.
* dZDP => dZTP. dZDP + ATP <=> dZTP + ADP (R12853, EC 2.7.4.6). Catalysed by nucleoside-diphosphate kinase: ndk.
* GTP => Guanosine 3'-diphosphate 5'-triphosphate. ATP + GTP <=> AMP + Guanosine 3'-diphosphate 5'-triphosphate (R00429, EC 2.7.6.5). Catalysed by GTP pyrophosphokinase: relA (MTZ49_07595).
* Guanosine 3'-diphosphate 5'-triphosphate <=> Guanosine 3',5'-bis(diphosphate). Guanosine 3'-diphosphate 5'-triphosphate + H2O <=> Guanosine 3',5'-bis(diphosphate) + Orthophosphate (R03409, EC 3.6.1.11, 3.6.1.40). Catalysed by exopolyphosphatase / guanosine-5'-triphosphate,3'-diphosphate pyrophosphatase: ppx (MTZ49_02835).
* IDP <=> ITP. ATP + IDP <=> ADP + ITP (R00722, EC 2.7.4.6). Catalysed by nucleoside-diphosphate kinase: ndk.
* ITP => IMP. ITP + H2O <=> IMP + Diphosphate (R00720, EC 3.6.1.66). Catalysed by XTP/dITP diphosphohydrolase: rdgB.
* ADP-ribose => D-Ribose 5-phosphate. ADP-ribose + H2O <=> AMP + D-Ribose 5-phosphate (R01054, EC 3.6.1.-). Catalysed by ADP compounds hydrolase: nudE (MTZ49_05225).
* XTP => Xanthosine 5'-phosphate. XTP + H2O <=> Xanthosine 5'-phosphate + Diphosphate (R02720, EC 3.6.1.66). Catalysed by XTP/dITP diphosphohydrolase: rdgB.
* dIDP <=> dITP. ATP + dIDP <=> ADP + dITP (R03530, EC 2.7.4.6). Catalysed by nucleoside-diphosphate kinase: ndk.
* dITP => 2'-Deoxyinosine 5'-phosphate. dITP + H2O <=> 2'-Deoxyinosine 5'-phosphate + Diphosphate (R03531, EC 3.6.1.66). Catalysed by XTP/dITP diphosphohydrolase: rdgB.
* 3'-AMP => Adenosine. 3'-AMP + H2O <=> Adenosine + Orthophosphate (R01562, EC 3.1.3.6). Catalysed by 5'/3'-nucleotidase: surE.
* Guanosine 3'-phosphate => Guanosine. Guanosine 3'-phosphate + H2O <=> Guanosine + Orthophosphate (R02148, EC 3.1.3.6). Catalysed by 5'/3'-nucleotidase: surE.
* Sulfate => Adenylyl sulfate. ATP + Sulfate <=> Diphosphate + Adenylyl sulfate (R00529, EC 2.7.7.4). Catalysed by bifunctional enzyme CysN/CysC: cysN (MTZ49_02445); sulfate adenylyltransferase subunit 2: cysD (MTZ49_02450).
* Adenylyl sulfate => 3'-Phosphoadenylyl sulfate. ATP + Adenylyl sulfate <=> ADP + 3'-Phosphoadenylyl sulfate (R00509, EC 2.7.1.25). Catalysed by adenylylsulfate kinase: cysC (MTZ49_02000); bifunctional enzyme CysN/CysC: cysN.

Name of this pathway: Purine metabolism - Entomomonas sp. E2T0
KEGG pathway ento00230
Class: Metabolism > Nucleotide metabolism

## Modules complete in this genome
* De novo purine biosynthesis, PRPP + glutamine => IMP (M00048)
* Adenine ribonucleotide biosynthesis, IMP => ADP,ATP (M00049)
* Guanine ribonucleotide biosynthesis, IMP => GDP,GTP (M00050)
